A KEGG organism pathway
Organism: Belliella baltica (Prokaryotes > Bacteria > Bacteroidota > Belliella)
The steps and any description are KEGG's general ones. This genome's genes are matched to them by orthology.

Reactions:
* ADP-glucose => Amylose. ADP-glucose + Amylose <=> ADP + Amylose (R02421, EC 2.4.1.21). Catalysed by starch synthase: Belba_1065.
* Amylose <=> Starch (R02110, EC 2.4.1.18). Catalysed by 1,4-alpha-glucan branching enzyme: Belba_2883.
* D-Glucose 1-phosphate <=> D-Glucose 6-phosphate (R08639, EC 5.4.2.2). Catalysed by phosphoglucomutase: Belba_2901.
* D-Glucose => D-Glucose 6-phosphate. ATP + D-Glucose <=> ADP + D-Glucose 6-phosphate (R00299, EC 2.7.1.2). Catalysed by glucokinase: Belba_2926, Belba_3254.
* alpha,alpha-Trehalose => D-Glucose. alpha,alpha-Trehalose + H2O <=> 2 D-Glucose (R00010, EC 3.2.1.28). Catalysed by alpha,alpha-trehalase: Belba_0736.
* D-Glucose 6-phosphate <=> D-Fructose 6-phosphate (R00771, EC 5.3.1.9). Catalysed by glucose-6-phosphate isomerase: Belba_2360.
* Cellulose => Cellodextrin. Cellulose + H2O <=> Cellulose + Cellodextrin (R11307, EC 3.2.1.4). Catalysed by endoglucanase: Belba_2165.
* Cellodextrin <=> Cellobiose (R11308, EC 3.2.1.4). Catalysed by endoglucanase: Belba_2165.
* Starch => D-Glucose. Starch + H2O <=> D-Glucose + Starch (R01790, EC 3.2.1.3). Catalysed by glucan 1,4-alpha-glucosidase: Belba_2346.
* Starch <=> Dextrin + Maltose (R02112, EC 3.2.1.1). Catalysed by alpha-amylase: Belba_3341; alpha-amylase: Belba_1560.
* Maltose => D-Glucose. Maltose + H2O <=> 2 D-Glucose (R00028, EC 3.2.1.20). Catalysed by alpha-glucosidase: Belba_3346.
* Dextrin => D-Glucose. Dextrin + H2O <=> D-Glucose + Dextrin (R01791, EC 3.2.1.3). Catalysed by glucan 1,4-alpha-glucosidase: Belba_2346.
* Maltodextrin => Maltose. Maltodextrin + H2O <=> Maltose (R11262, EC 3.2.1.1). Catalysed by alpha-amylase: Belba_3341; alpha-amylase: Belba_1560.
* Sucrose => D-Glucose + D-Fructose. Sucrose + H2O <=> D-Fructose + D-Glucose (R00801, EC 3.2.1.20). Catalysed by alpha-glucosidase: Belba_3346.
* D-Fructose => D-Fructose 6-phosphate. ATP + D-Fructose <=> ADP + D-Fructose 6-phosphate (R00760, EC 2.7.1.4). Catalysed by fructokinase: Belba_3584.

Name of this pathway: Starch and sucrose metabolism - Belliella baltica
KEGG pathway bbd00500
Class: Metabolism > Carbohydrate metabolism
